Folate biosynthesis - Staphylococcus auricularis
KEGG pathway saul00790
Organism: Staphylococcus auricularis (Prokaryotes > Bacteria > Bacilli > Staphylococcus)
Derived from the reference map by orthology, which does not show that the pathway is active here.
Class: Metabolism > Metabolism of cofactors and vitamins

## PreQ1 biosynthesis, GTP => 7-Aminomethyl-7-deazaguanine (module M00988, complete in this genome)
1) GTP => Formamidopyrimidine nucleoside triphosphate. GTP + H2O <=> Formamidopyrimidine nucleoside triphosphate (R00428, EC 3.5.4.16). Catalysed by GTP cyclohydrolase IB: I6G39_01900.
2) Formamidopyrimidine nucleoside triphosphate => 2,5-Diaminopyrimidine nucleoside triphosphate. Formamidopyrimidine nucleoside triphosphate + H2O <=> 2,5-Diaminopyrimidine nucleoside triphosphate + Formate (R05046, EC 3.5.4.16). Catalysed by GTP cyclohydrolase IB: I6G39_01900.
3) 2,5-Diaminopyrimidine nucleoside triphosphate <=> 2,5-Diamino-6-(5'-triphosphoryl-3',4'-trihydroxy-2'-oxopentyl)-amino-4-oxopyrimidine (R05048, EC 3.5.4.16). Catalysed by GTP cyclohydrolase IB: I6G39_01900.
4) 2,5-Diamino-6-(5'-triphosphoryl-3',4'-trihydroxy-2'-oxopentyl)-amino-4-oxopyrimidine => 7,8-Dihydroneopterin 3'-triphosphate. 7,8-Dihydroneopterin 3'-triphosphate + H2O <=> 2,5-Diamino-6-(5'-triphosphoryl-3',4'-trihydroxy-2'-oxopentyl)-amino-4-oxopyrimidine (R04639, EC 3.5.4.16). Catalysed by GTP cyclohydrolase IB: I6G39_01900.
5) 7,8-Dihydroneopterin 3'-triphosphate => 6-Carboxy-5,6,7,8-tetrahydropterin. 7,8-Dihydroneopterin 3'-triphosphate + H2O <=> 6-Carboxy-5,6,7,8-tetrahydropterin + Acetaldehyde + Triphosphate (R09959, EC 4.1.2.50). Catalysed by 6-pyruvoyltetrahydropterin/6-carboxytetrahydropterin synthase: queD (I6G39_09220), I6G39_10345.
6) 6-Carboxy-5,6,7,8-tetrahydropterin => 7-Carboxy-7-carbaguanine. 6-Carboxy-5,6,7,8-tetrahydropterin <=> 7-Carboxy-7-carbaguanine + Ammonia (R10002, EC 4.3.99.3). Catalysed by 7-carboxy-7-deazaguanine synthase: queE (I6G39_09225).
7) 7-Carboxy-7-carbaguanine => 7-Cyano-7-carbaguanine. 2 ATP + Ammonia + 7-Carboxy-7-carbaguanine <=> 2 AMP + 2 Diphosphate + 7-Cyano-7-carbaguanine (R09978, EC 6.3.4.20). Catalysed by 7-cyano-7-deazaguanine synthase: queC (I6G39_09215).
8) 7-Cyano-7-carbaguanine => 7-Aminomethyl-7-carbaguanine. 7-Aminomethyl-7-carbaguanine + 2 NADP+ <=> 7-Cyano-7-carbaguanine + 2 NADPH + 2 H+ (R07605, EC 1.7.1.13). Catalysed by 7-cyano-7-deazaguanine reductase: queF (I6G39_09130).

## Molybdenum cofactor biosynthesis, GTP => molybdenum cofactor (module M00880, complete in this genome)
1) GTP => (8S)-3',8-Cyclo-7,8-dihydroguanosine 5'-triphosphate. GTP + S-Adenosyl-L-methionine + Reduced acceptor <=> (8S)-3',8-Cyclo-7,8-dihydroguanosine 5'-triphosphate + 5'-Deoxyadenosine + L-Methionine + Acceptor (R09394, EC 4.1.99.22). Catalysed by GTP 3',8-cyclase: moaA (I6G39_02825).
2) (8S)-3',8-Cyclo-7,8-dihydroguanosine 5'-triphosphate => Precursor Z. (8S)-3',8-Cyclo-7,8-dihydroguanosine 5'-triphosphate + H2O <=> Precursor Z + Diphosphate (R11372, EC 4.6.1.17). Catalysed by cyclic pyranopterin monophosphate synthase: moaC (I6G39_02795).
3) Precursor Z => Molybdopterin. Precursor Z + 2 Thiocarboxy-[sulfur-carrier protein] <=> Molybdopterin + 2 Sulfur-carrier protein (R09395, EC 2.8.1.12). Catalysed by molybdopterin synthase catalytic subunit: I6G39_02810.
4) Molybdopterin => Adenylated molybdopterin. ATP + Molybdopterin <=> Diphosphate + Adenylated molybdopterin (R09726, EC 2.7.7.75). Catalysed by molybdopterin adenylyltransferase: I6G39_02790.
5) Adenylated molybdopterin => Molybdoenzyme molybdenum cofactor. Adenylated molybdopterin + Molybdate <=> Molybdoenzyme molybdenum cofactor + AMP + H2O (R09735, EC 2.10.1.1). Catalysed by molybdopterin molybdotransferase: I6G39_02800.

## Tetrahydrofolate biosynthesis, GTP => THF (module M00126, partly present)
1) GTP => Formamidopyrimidine nucleoside triphosphate. Reaction R00428 (I6G39_01900), as in step 1 of module M00988.
2) Formamidopyrimidine nucleoside triphosphate => 2,5-Diaminopyrimidine nucleoside triphosphate. Reaction R05046 (I6G39_01900), as in step 2 of module M00988.
3) 2,5-Diaminopyrimidine nucleoside triphosphate => 2,5-Diamino-6-(5'-triphosphoryl-3',4'-trihydroxy-2'-oxopentyl)-amino-4-oxopyrimidine. Reaction R05048 (I6G39_01900), as in step 3 of module M00988.
4) 2,5-Diamino-6-(5'-triphosphoryl-3',4'-trihydroxy-2'-oxopentyl)-amino-4-oxopyrimidine => 7,8-Dihydroneopterin 3'-triphosphate. Reaction R04639 (I6G39_01900), as in step 4 of module M00988.
5) 7,8-Dihydroneopterin 3'-triphosphate => Dihydroneopterin phosphate. Reaction R04638. No gene is listed for this step.
6) Dihydroneopterin phosphate => 7,8-Dihydroneopterin. Reaction R04621. No gene is listed for this step.
7) 7,8-Dihydroneopterin => 6-(Hydroxymethyl)-7,8-dihydropterin. 7,8-Dihydroneopterin <=> Glycolaldehyde + 6-(Hydroxymethyl)-7,8-dihydropterin (R03504, EC 4.1.2.25). Catalysed by 7,8-dihydroneopterin aldolase/epimerase/oxygenase: folB (I6G39_01555).
8) 6-(Hydroxymethyl)-7,8-dihydropterin => 6-Hydroxymethyl-7,8-dihydropterin diphosphate. ATP + 6-(Hydroxymethyl)-7,8-dihydropterin <=> AMP + 6-Hydroxymethyl-7,8-dihydropterin diphosphate (R03503, EC 2.7.6.3). Catalysed by 2-amino-4-hydroxy-6-hydroxymethyldihydropteridine diphosphokinase: folK (I6G39_01560).
9) From the product of step 7: 6-(Hydroxymethyl)-7,8-dihydropterin => Dihydropteroate. 6-(Hydroxymethyl)-7,8-dihydropterin + 4-Aminobenzoate <=> Dihydropteroate + H2O (R03066, EC 2.5.1.15). Catalysed by dihydropteroate synthase: folP (I6G39_01550).
10) From the product of step 8: 6-Hydroxymethyl-7,8-dihydropterin diphosphate => Dihydropteroate. 6-Hydroxymethyl-7,8-dihydropterin diphosphate + 4-Aminobenzoate <=> Diphosphate + Dihydropteroate (R03067, EC 2.5.1.15). Catalysed by dihydropteroate synthase: folP.
11) Dihydropteroate => Dihydrofolate. ATP + Dihydropteroate + L-Glutamate <=> ADP + Orthophosphate + Dihydrofolate (R02237, EC 6.3.2.12, 6.3.2.17). Catalysed by dihydrofolate synthase / folylpolyglutamate synthase: I6G39_05315.
12) Dihydrofolate <=> Tetrahydrofolate. Tetrahydrofolate + NAD+ <=> Dihydrofolate + NADH + H+ (R00936, EC 1.5.1.3). Catalysed by dihydrofolate reductase: I6G39_06375. Alternatively: Tetrahydrofolate + NADP+ <=> Dihydrofolate + NADPH + H+ (R00939, EC 1.5.1.3). Catalysed by dihydrofolate reductase: I6G39_06375.

## Further reactions
  GTP => 2,5-Diamino-6-(5-phospho-D-ribosylamino)pyrimidin-4(3H)-one. GTP + 4 H2O <=> Formate + 2,5-Diamino-6-(5-phospho-D-ribosylamino)pyrimidin-4(3H)-one + 2 Orthophosphate (R00425, EC 3.5.4.25). Catalysed by 3,4-dihydroxy 2-butanone 4-phosphate synthase / GTP cyclohydrolase II: I6G39_04815.
  7,8-Dihydroneopterin 3'-triphosphate => 6-Pyruvoyltetrahydropterin. 7,8-Dihydroneopterin 3'-triphosphate <=> 6-Pyruvoyltetrahydropterin + Triphosphate (R04286, EC 4.2.3.12). Catalysed by 6-pyruvoyltetrahydropterin/6-carboxytetrahydropterin synthase: queD, I6G39_10345.
  7,8-Dihydroneopterin => 7,8-Dihydroxanthopterin. 7,8-Dihydroneopterin + Oxygen <=> 7,8-Dihydroxanthopterin + Formate + Glycolaldehyde (R11037, EC 1.13.11.81). Catalysed by 7,8-dihydroneopterin aldolase/epimerase/oxygenase: folB.
  7,8-Dihydroneopterin <=> 7,8-Dihydromonapterin (R11073, EC 5.1.99.8). Catalysed by 7,8-dihydroneopterin aldolase/epimerase/oxygenase: folB.
  Dihydrofolate <=> Folate. Dihydrofolate + NAD+ <=> Folate + NADH + H+ (R02235, EC 1.5.1.3). Catalysed by dihydrofolate reductase: I6G39_06375.
  Folate => Tetrahydrofolate. Tetrahydrofolate + 2 NAD+ <=> Folate + 2 NADH + 2 H+ (R00937, EC 1.5.1.3). Catalysed by dihydrofolate reductase: I6G39_06375.
  Tetrahydrofolate <=> THF-L-glutamate. ATP + Tetrahydrofolate + L-Glutamate <=> ADP + Orthophosphate + THF-L-glutamate (R00942, EC 6.3.2.17). Catalysed by dihydrofolate synthase / folylpolyglutamate synthase: I6G39_05315.
  Folate => Tetrahydrofolate. Tetrahydrofolate + 2 NADP+ <=> Folate + 2 NADPH + 2 H+ (R00940, EC 1.5.1.3). Catalysed by dihydrofolate reductase: I6G39_06375.
  Dihydrofolate <=> Folate. Dihydrofolate + NADP+ <=> Folate + NADPH + H+ (R02236, EC 1.5.1.3). Catalysed by dihydrofolate reductase: I6G39_06375.
  7,8-Dihydrobiopterin => Tetrahydrobiopterin. Tetrahydrobiopterin + NADP+ <=> 7,8-Dihydrobiopterin + NADPH + H+ (R11765, EC 1.5.1.3). Catalysed by dihydrofolate reductase: I6G39_06375.
  Molybdoenzyme molybdenum cofactor => Guanylyl molybdenum cofactor. Molybdoenzyme molybdenum cofactor + GTP <=> Guanylyl molybdenum cofactor + Diphosphate (R11581, EC 2.7.7.77). Catalysed by molybdenum cofactor guanylyltransferase: mobA (I6G39_02820).
  Chorismate => 4-Amino-4-deoxychorismate. Chorismate + L-Glutamine <=> 4-Amino-4-deoxychorismate + L-Glutamate (R01716, EC 2.6.1.85). Catalysed by para-aminobenzoate synthetase component II: I6G39_09210; para-aminobenzoate synthetase component I: pabB (I6G39_09205).
  4-Amino-4-deoxychorismate => 4-Aminobenzoate. 4-Amino-4-deoxychorismate <=> 4-Aminobenzoate + Pyruvate (R05553, EC 4.1.3.38). Catalysed by 4-amino-4-deoxychorismate lyase: I6G39_09200.
  THF-polyglutamate <=> THF-polyglutamate. ATP + THF-polyglutamate(n) + L-Glutamate <=> ADP + Orthophosphate + THF-polyglutamate(n+1) (R04241, EC 6.3.2.17). Catalysed by dihydrofolate synthase / folylpolyglutamate synthase: I6G39_05315.

## Modules complete in this genome
  Molybdenum cofactor biosynthesis, GTP => molybdenum cofactor (M00880)
  PreQ1 biosynthesis, GTP => 7-Aminomethyl-7-deazaguanine (M00988)
